Cysteine and methionine metabolism - Nothoprocta perdicaria (Chilean tinamou)
KEGG pathway npd00270
Organism: Nothoprocta perdicaria (Chilean tinamou) (Eukaryotes > Animals > Birds > Palaeognathae)
Genes are placed on KEGG's reference pathway by orthology. The organism may not use every step.
Class: Metabolism > Amino acid metabolism

Cysteine and methionine are sulfur-containing amino acids. Cysteine is synthesized from serine through different pathways in different organism groups. In bacteria and plants, cysteine is converted from serine (via acetylserine) by transfer of hydrogen sulfide. In animals, methionine-derived homocysteine is used as sulfur source and its condensation product with serine (cystathionine) is converted to cysteine. Cysteine is metabolized to pyruvate in multiple routes. Methionine is an essential amino acid, which animals cannot synthesize. In bacteria and plants, methionine is synthesized from aspartate. S-Adenosylmethionine (SAM), synthesized from methionine and ATP, is a methyl group donor in many important transfer reactions including DNA methylation for regulation of gene expression. SAM may also be used to regenerate methionine in the methionine salvage pathway.

Methionine degradation (module M00035, complete in this genome):
1. L-Methionine => S-Adenosyl-L-methionine. Orthophosphate + Diphosphate + S-Adenosyl-L-methionine <=> ATP + L-Methionine + H2O (R00177, EC 2.5.1.6). Catalysed by S-adenosylmethionine synthetase: MAT2B (112954324), MAT2A (112955432), MAT1A (112950530), 112956426.
2. S-Adenosyl-L-methionine => S-Adenosyl-L-homocysteine. S-Adenosyl-L-methionine + DNA cytosine <=> S-Adenosyl-L-homocysteine + 5-Methylcytosine in DNA (R04858, EC 2.1.1.37). Catalysed by DNA (cytosine-5)-methyltransferase 1: DNMT1 (112957622); DNA (cytosine-5)-methyltransferase 3: DNMT3A (112948490); DNA (cytosine-5)-methyltransferase 3B: DNMT3B (112949517).
3. S-Adenosyl-L-homocysteine => L-Homocysteine. S-Adenosyl-L-homocysteine + H2O <=> Adenosine + L-Homocysteine (R00192, EC 3.13.2.1). Catalysed by adenosylhomocysteinase: AHCY (112950023), AHCYL1 (112944577), AHCYL2 (112951607).
4. L-Serine + L-Homocysteine => L-Cystathionine. L-Serine + L-Homocysteine <=> L-Cystathionine + H2O (R01290, EC 4.2.1.22). Catalysed by cystathionine beta-synthase: 112944676, 112944697.

Methionine salvage pathway (module M00034, partly present):
1. L-Methionine => S-Adenosyl-L-methionine. Reaction R00177 (MAT2B, MAT2A, MAT1A, 112956426), as in step 1 of module M00035.
2. S-Adenosyl-L-methionine => S-Adenosylmethioninamine. S-Adenosyl-L-methionine + H+ <=> S-Adenosylmethioninamine + CO2 (R00178, EC 4.1.1.50). Catalysed by S-adenosylmethionine decarboxylase: AMD1 (112948452).
3. S-Adenosylmethioninamine => 5'-Methylthioadenosine. S-Adenosylmethioninamine + Putrescine <=> 5'-Methylthioadenosine + Spermidine (R01920, EC 2.5.1.16). Catalysed by spermidine synthase: SRM (112959529).
4. 5'-Methylthioadenosine => 5-Methylthio-D-ribose. Reaction R01401. No gene is listed for this step.
5. 5-Methylthio-D-ribose => S-Methyl-5-thio-D-ribose 1-phosphate. Reaction R04143. No gene is listed for this step.
- Alternative to steps 4-5: 5'-Methylthioadenosine => S-Methyl-5-thio-D-ribose 1-phosphate. 5'-Methylthioadenosine + Orthophosphate <=> Adenine + S-Methyl-5-thio-D-ribose 1-phosphate (R01402, EC 2.4.2.28). Catalysed by 5'-methylthioadenosine phosphorylase: MTAP (112944411); purine-nucleoside/S-methyl-5'-thioadenosine phosphorylase / adenosine deaminase: LACC1 (112948214).
6. S-Methyl-5-thio-D-ribose 1-phosphate => S-Methyl-5-thio-D-ribulose 1-phosphate. Reaction R04420. No gene is listed for this step.
7. S-Methyl-5-thio-D-ribulose 1-phosphate => 2,3-Diketo-5-methylthiopentyl-1-phosphate. S-Methyl-5-thio-D-ribulose 1-phosphate <=> 2,3-Diketo-5-methylthiopentyl-1-phosphate + H2O (R07392, EC 4.2.1.109). Catalysed by methylthioribulose-1-phosphate dehydratase: APIP (112943560).
8. 2,3-Diketo-5-methylthiopentyl-1-phosphate => 2-Hydroxy-3-keto-5-methylthiopentenyl-1-phosphate. Reaction R07393. No gene is listed for this step.
9. 2-Hydroxy-3-keto-5-methylthiopentenyl-1-phosphate => 1,2-Dihydroxy-5-(methylthio)pent-1-en-3-one. Reaction R07394. No gene is listed for this step.
- Alternative to steps 8-9: 2,3-Diketo-5-methylthiopentyl-1-phosphate => 1,2-Dihydroxy-5-(methylthio)pent-1-en-3-one. 2,3-Diketo-5-methylthiopentyl-1-phosphate + H2O <=> 1,2-Dihydroxy-5-(methylthio)pent-1-en-3-one + Orthophosphate (R07395, EC 3.1.3.77). Catalysed by enolase-phosphatase E1: ENOPH1 (112948952).
10. 1,2-Dihydroxy-5-(methylthio)pent-1-en-3-one => 4-Methylthio-2-oxobutanoic acid. 1,2-Dihydroxy-5-(methylthio)pent-1-en-3-one + Oxygen <=> 4-Methylthio-2-oxobutanoic acid + Formate (R07364, EC 1.13.11.54). Catalysed by 1,2-dihydroxy-3-keto-5-methylthiopentene dioxygenase: ADI1 (112945475).
11. 4-Methylthio-2-oxobutanoic acid => L-Methionine. 4-Methylthio-2-oxobutanoic acid + L-Glutamate <=> L-Methionine + 2-Oxoglutarate (R07396, EC 2.6.1.5). Catalysed by tyrosine aminotransferase: TAT (112947498).

Further reactions:
- L-Cystathionine => L-Homocysteine. L-Cystathionine + H2O <=> L-Homocysteine + Ammonia + Pyruvate (R01286, EC 4.4.1.13). Catalysed by kynurenine---oxoglutarate transaminase / cysteine-S-conjugate beta-lyase / glutamine---phenylpyruvate transaminase: KYAT1 (112956011), KYAT3 (112946144).
- L-Homocysteine => L-Methionine. 5-Methyltetrahydrofolate + L-Homocysteine <=> Tetrahydrofolate + L-Methionine (R00946, EC 2.1.1.13). Catalysed by 5-methyltetrahydrofolate--homocysteine methyltransferase: MTR (112945705).
- S-Adenosyl-L-methionine => S-Adenosyl-L-homocysteine. S-Adenosyl-L-methionine + Glycine <=> S-Adenosyl-L-homocysteine + Sarcosine (R00367, EC 2.1.1.20). Catalysed by glycine N-methyltransferase: 112949349.
- S-Adenosylmethioninamine => 5'-Methylthioadenosine. S-Adenosylmethioninamine + Spermidine <=> 5'-Methylthioadenosine + Spermine (R02869, EC 2.5.1.22). Catalysed by spermine synthase: SMS (112958431).
- 1,2-Dihydroxy-5-(methylthio)pent-1-en-3-one => 3-(Methylthio)propanoate. 1,2-Dihydroxy-5-(methylthio)pent-1-en-3-one + Oxygen <=> 3-(Methylthio)propanoate + Formate + CO (R07363, EC 1.13.11.53). Catalysed by 1,2-dihydroxy-3-keto-5-methylthiopentene dioxygenase: ADI1.
- L-Homocysteine => L-Methionine. Betaine + L-Homocysteine <=> N,N-Dimethylglycine + L-Methionine (R02821, EC 2.1.1.5). Catalysed by betaine-homocysteine S-methyltransferase: 112945144.
- 2-Oxobutanoate <=> (S)-2-Aminobutanoate. (S)-2-Aminobutanoate + 2-Oxoglutarate <=> 2-Oxobutanoate + L-Glutamate (R10991, EC 2.6.1.42). Catalysed by branched-chain amino acid aminotransferase: BCAT1 (112944368).
- (S)-2-Aminobutanoate => gamma-L-Glutamyl-L-2-aminobutyrate. ATP + L-Glutamate + (S)-2-Aminobutanoate <=> ADP + Orthophosphate + gamma-L-Glutamyl-L-2-aminobutyrate (R10993, EC 6.3.2.2). Catalysed by glutamate---cysteine ligase catalytic subunit: GCLC (112943152); glutamate---cysteine ligase regulatory subunit: GCLM (112946142).
- gamma-L-Glutamyl-L-2-aminobutyrate => Ophthalmate. ATP + gamma-L-Glutamyl-L-2-aminobutyrate + Glycine <=> ADP + Orthophosphate + Ophthalmate (R10994, EC 6.3.2.3). Catalysed by glutathione synthase: GSS (112949605).
- 2-Oxobutanoate <=> (S)-2-Aminobutanoate. L-Alanine + 2-Oxobutanoate <=> Pyruvate + (S)-2-Aminobutanoate (R10992, EC 2.6.1.44). Catalysed by alanine-glyoxylate transaminase / (R)-3-amino-2-methylpropionate-pyruvate transaminase: AGXT2 (112946243).
- L-Cysteine <=> Pyruvate. L-Cysteine + H2O <=> Hydrogen sulfide + Pyruvate + Ammonia (R00782, EC 4.4.1.13). Catalysed by kynurenine---oxoglutarate transaminase / cysteine-S-conjugate beta-lyase / glutamine---phenylpyruvate transaminase: KYAT1, KYAT3.
- L-Cysteine => 3-Sulfino-L-alanine. L-Cysteine + Oxygen <=> 3-Sulfino-L-alanine (R00893, EC 1.13.11.20). Catalysed by cysteine dioxygenase: CDO1 (112958883).
- 3-Sulfino-L-alanine => 3-Sulfinylpyruvate. 3-Sulfino-L-alanine + 2-Oxoglutarate <=> 3-Sulfinylpyruvate + L-Glutamate (R02619, EC 2.6.1.1). Catalysed by aspartate aminotransferase, cytoplasmic: GOT1 (112957060); aspartate aminotransferase, mitochondrial: GOT2 (112943209).
- Mercaptopyruvate => 3-Mercaptolactate. 3-Mercaptolactate + NAD+ <=> Mercaptopyruvate + NADH + H+ (R03104, EC 1.1.1.27). Catalysed by L-lactate dehydrogenase: LDHB (112944370), LDHA (112951460).
- Mercaptopyruvate => Pyruvate. Mercaptopyruvate + Thioredoxin <=> Hydrogen sulfide + Pyruvate + Thioredoxin disulfide (R03105, EC 2.8.1.2). Catalysed by thiosulfate/3-mercaptopyruvate sulfurtransferase: MPST (112947723), TST (112947724).
- L-Cysteine <=> Mercaptopyruvate. L-Cysteine + 2-Oxoglutarate <=> Mercaptopyruvate + Glutamate (R00896, EC 2.6.1.1). Catalysed by aspartate aminotransferase, cytoplasmic: GOT1; aspartate aminotransferase, mitochondrial: GOT2.
- L-Cysteate <=> 3-Sulfopyruvate. L-Cysteate + 2-Oxoglutarate <=> 3-Sulfopyruvate + L-Glutamate (R02433, EC 2.6.1.1). Catalysed by aspartate aminotransferase, cytoplasmic: GOT1; aspartate aminotransferase, mitochondrial: GOT2.
- L-Cystine => Thiocysteine. L-Cystine + H2O <=> Pyruvate + Ammonia + Thiocysteine (R02408, EC 4.4.1.13). Catalysed by kynurenine---oxoglutarate transaminase / cysteine-S-conjugate beta-lyase / glutamine---phenylpyruvate transaminase: KYAT1, KYAT3.
- L-Serine => Dehydroalanine. L-Serine <=> Dehydroalanine + H2O (R00590, EC 4.3.1.17). Catalysed by L-serine/L-threonine ammonia-lyase: SDSL (112945764).
- O-Phospho-L-serine <=> 3-Phosphonooxypyruvate. O-Phospho-L-serine + 2-Oxoglutarate <=> 3-Phosphonooxypyruvate + L-Glutamate (R04173, EC 2.6.1.52). Catalysed by phosphoserine aminotransferase: PSAT1 (112958207).
- 3-Phosphonooxypyruvate <=> 3-Phospho-D-glycerate. 3-Phospho-D-glycerate + NAD+ <=> 3-Phosphonooxypyruvate + NADH + H+ (R01513, EC 1.1.1.95). Catalysed by D-3-phosphoglycerate dehydrogenase / 2-oxoglutarate reductase: PHGDH (112951165).
- (2R)-3-Sulfolactate <=> 3-Sulfopyruvate. (2R)-3-Sulfolactate + NAD+ <=> 3-Sulfopyruvate + NADH + H+ (R07136, EC 1.1.1.37). Catalysed by malate dehydrogenase: MDH1 (112942924); malate dehydrogenase: MDH2 (112945372).

Compounds on the reference map, across all species:
S-Adenosyl-L-methionine; S-Adenosyl-L-homocysteine; Pyruvate; L-Alanine; L-Aspartate; Glutathione; Sulfate; L-Serine; L-Methionine; Sulfite; L-Cysteine; 2-Oxobutanoate; L-Homocysteine; 5'-Methylthioadenosine; 3-Phospho-D-glycerate; L-Homoserine; Hydrogen sulfide; Methanethiol; L-Aspartate 4-semialdehyde; L-Cystine; L-Cysteate; 3-Sulfino-L-alanine; D-Cysteine; Mercaptopyruvate; O-Acetyl-L-serine; O-Phospho-L-serine; O-Acetyl-L-homoserine; O-Succinyl-L-homoserine; S-Adenosylmethioninamine; 4-Methylthio-2-oxobutanoic acid; 1-Aminocyclopropane-1-carboxylate; L-Homocystine; Thiocysteine; Dehydroalanine; L-Cystathionine; (S)-2-Aminobutanoate; L-Methionine S-oxide; 4-Phospho-L-aspartate; 5-Methylthio-D-ribose; N-Formylmethionine; 3-Phosphonooxypyruvate; S-Inosyl-L-homocysteine; S-Ribosyl-L-homocysteine; S-Methyl-5-thio-D-ribose 1-phosphate; S-Methyl-5-thio-D-ribulose 1-phosphate; Nicotianamine; Aminoacyl-L-methionine; S-Glutathionyl-L-cysteine; 3-Sulfinylpyruvate; 3-Sulfopyruvate; 3-Mercaptolactate; S-Sulfo-L-cysteine; Ethylene; 3-(Methylthio)propanoate; Sulfur dioxide; 1-Deoxy-D-xylulose 5-phosphate; HSO3-; (S)-3-Sulfolactate; (2R)-3-Sulfolactate; 1,2-Dihydroxy-5-(methylthio)pent-1-en-3-one; 2,3-Diketo-5-methylthiopentyl-1-phosphate; 2-Hydroxy-3-keto-5-methylthiopentenyl-1-phosphate; N-Acyl-L-homoserine lactone; 5'-S-Methyl-5'-thioinosine; gamma-L-Glutamyl-L-2-aminobutyrate; Ophthalmate; S-Methyl-1-thio-D-xylulose 5-phosphate

Modules complete in this genome:
- Methionine degradation (M00035)

Related pathways:
- Glycolysis / Gluconeogenesis; Alanine, aspartate and glutamate metabolism; Glycine, serine and threonine metabolism; Valine, leucine and isoleucine biosynthesis; Taurine and hypotaurine metabolism; Glutathione metabolism; Pyruvate metabolism; Propanoate metabolism; Pantothenate and CoA biosynthesis; Terpenoid backbone biosynthesis; Sulfur metabolism
